One subsystem of EMBL GEMs Shimazuella kribbensis DSM 45090, a genome-scale metabolic model of Shimazuella kribbensis DSM 45090: 7 reactions and 5 genes.
The model file names no subsystems; reactions are grouped by the subsystem or pathway that their identifiers have in BiGG, VMH, KEGG or MetaCyc, so a group may be only a fragment of its pathway.

reaction | equation | compartment | EC | gene rule | PMID
Murein D,D-carboxypeptidase (murein5p3p) (periplasm) | H2O + Two linked disacharide pentapeptide and tripeptide murein units (uncrosslinked, middle of chain) -> D-Alanine + Two linked disacharide tetrapeptide and tripeptide murein units (uncrosslinked, middle of chain) | periplasm | 3.4.16.4 | WP_028778285.1 or WP_051271400.1 | -
Murein polymerizing transglycosylase | 2 Undecaprenyl-diphospho-N-acetylmuramoyl-(N-acetylglucosamine)-L-ala-D-glu-meso-2,6-diaminopimeloyl-D-ala-D-ala [cytosol] -> 2 H+ [cytosol] + 2 Undecaprenyl diphosphate [cytosol] + Two linked disacharide pentapeptide murein units (uncrosslinked, middle of chain) [periplasm] | several | - | WP_028777165.1 or WP_083964309.1 | -
Murein crosslinking transpeptidase 1A:(A2pm->D-ala) (periplasm) | Two linked disacharide pentapeptide murein units (uncrosslinked, middle of chain) -> D-Alanine + Two disacharide linked murein units, pentapeptide crosslinked tetrapeptide (A2pm->D-ala) (middle of chain) | periplasm | - | WP_028776460.1 | -
Murein D,D-carboxypeptidase (murein5px4p) (periplasm) | H2O + Two disacharide linked murein units, pentapeptide crosslinked tetrapeptide (A2pm->D-ala) (middle of chain) -> D-Alanine + Two disacharide linked murein units, tetrapeptide corsslinked tetrapeptide (A2pm->D-ala) (middle of chain) | periplasm | 3.4.16.4 | WP_028778285.1 or WP_051271400.1 | -
Murein crosslinking transpeptidase 1B:(A2pm->A2pm) (periplasm) | Two linked disacharide pentapeptide murein units (uncrosslinked, middle of chain) -> D-Alanyl-D-alanine + Two disacharide linked murein units, pentapeptide corsslinked tripeptide (A2pm->A2pm) (middle of chain) | periplasm | - | WP_028776460.1 | -
Murein D,D-carboxypeptidase (murein5p5p) (periplasm) | H2O + Two linked disacharide pentapeptide murein units (uncrosslinked, middle of chain) -> D-Alanine + Two linked disacharide pentapeptide and tetrapeptide murein units (uncrosslinked, middle of chain) | periplasm | 3.4.16.4 | WP_028778285.1 or WP_051271400.1 | -
Murein D,D-carboxypeptidase (murein5p4p) (periplasm) | H2O + Two linked disacharide pentapeptide and tetrapeptide murein units (uncrosslinked, middle of chain) -> D-Alanine + Two linked disacharide tetrapeptide murein units (uncrosslinked, middle of chain) | periplasm | 3.4.16.4 | WP_028778285.1 or WP_051271400.1 | -

Subsystem: Murein Biosynthesis